Complex: Predicted complex GPAM-RAB3GAP1-RAB3GAP2-SIRT2
Organism: Homo sapiens
Complex Portal accession: CPX-11744

Components:
- RAB3GAP1 (Rab3 GTPase-activating protein catalytic subunit, UniProt Q15042)
- SIRT2 (NAD-dependent protein deacetylase sirtuin-2, UniProt Q8IXJ6)
- RAB3GAP2 (Rab3 GTPase-activating protein non-catalytic subunit, UniProt Q9H2M9)
- GPAM (Glycerol-3-phosphate acyltransferase 1, mitochondrial, UniProt Q9HCL2)

hu.MAP: huMAP3_04734.1
Evidence: machine learning method evidence used in automatic assertion (ECO:0008004)